Organism: Hyphomonas pacifica. Proteins placed by automatic annotation (unreviewed entries).

Member: 3-hydroxyacyl-CoA dehydrogenase (EC 1.1.1.35). Genes: HY3_08495 (A0A062U8B9)
  a (3S)-3-hydroxyacyl-CoA + NAD(+) = a 3-oxoacyl-CoA + NADH + H(+) [RHEA:22432]
Other members. Genes: HY3_12650 (A0A062U4X2)

Pathway: fatty acid beta-oxidation (lipid metabolism) in Hyphomonas pacifica.
